Oligodendrocyte specification and differentiation, leading to myelin components for CNS
Organism: Pan troglodytes. WikiPathways WP4304.
This pathway was inferred from Homo sapiens pathway WP4304.gpml (WP4304_r139900) with a 95.0% conversion rate.
Classified as: myelin accumulating cell; glial cell; oligodendrocyte; oligodendrocyte precursor cell; regulatory pathway

Overview of synthesis of components for myelin sheath of the CNS in oligodendrocytes. "Multi-potent neural stem cells are specified into oligodendrocyte progenitor cells. OPCs can differentiate into multiple cell types including astrocytes, neurons, and Schwann cells. Differentiation along the oligodendroglial lineage to pre-oligodendrocytes/immature oligodendrocytes is potentiated by the growth factor IGF-1, the cytokine CNTF, and the thyroid hormone T3, and requires several transcription factors. BMPs can inhibit this step, as well as the previous one. Differentiation into mature oligodendrocytes is associated with acquisition of myelin-related proteins." Rephrased from [Miron et al, 2011, Figure 1C+D].

How the pathway is wired (the order is not curated; it follows the arrows of the diagram):
1. Multi-potent neural stem cell (nestin+) -> Oligodendrocyte progenitor cells (A2B5+, PDGF-alpha-R+, NG2+) (requires (FGF, SHH); promoted by Transcription factor upregulation; inhibited by (BMP4, BMP2); OPC specification)
2. Oligodendrocyte progenitor cells (A2B5+, PDGF-alpha-R+, NG2+) -> Neuron
3. Oligodendrocyte progenitor cells (A2B5+, PDGF-alpha-R+, NG2+) -> Astrocyte
4. Oligodendrocyte progenitor cells (A2B5+, PDGF-alpha-R+, NG2+) -> Schwann cell
5. Oligodendrocyte progenitor cells (A2B5+, PDGF-alpha-R+, NG2+) -> Pre- & Immature- oligodendrocyte (O4+,GalC+) (requires (IGF1, CNTF, T3); promoted by Transcription factor upregulation; inhibited by (SOX5, SOX6, BMP4, BMP2); OPC differentiation)
6. Oligodendrocyte progenitor cells (A2B5+, PDGF-alpha-R+, NG2+) -> Oligodendrocyte progenitor cells (A2B5+, PDGF-alpha-R+) (dashed line)
7. Pre- & Immature- oligodendrocyte (O4+,GalC+) -> Mature oligodendrocyte (capable of Myelination) (promoted by (MOG, MBP, OMG, MAG (CD22), PLP1, CNP))
8. Mature oligodendrocyte (capable of Myelination) -> ([Glycerophospholipid Biosynthetic Pathway], phosphatidylethanolamines, Cholesterol 27%, Phosphatidylserine 4,8%, [Cholesterol synthesis], Cerebrosides 22,7%, Sulfatide 3,8%, ethanolamine phosphatides 15,6%, Lecithins 11,2%, Sphingomyelin 7,9%, [Sphingolipid metabolism], phosphatidylinositol, Phosphatidylcholine, phosphatidic acid)
9. Oligodendrocyte progenitor cells (A2B5+, PDGF-alpha-R+) -> Pre- & Immature- oligodendrocyte (requires (IL1B, TNF, LIF), (PDGFB, FGF2, CXCL1); dashed line; Activation)
10. Pre- & Immature- oligodendrocyte -> Mature oligodendrocyte (capable of Myelination) (promoted by (Olig2, NKX2-2))
11. Cholesterol 27% -> [Cholesterol synthesis]
12. Cerebrosides 22,7% -> [Sphingolipid metabolism]
13. Sulfatide 3,8% -> [Sphingolipid metabolism]
14. Sphingomyelin 7,9% -> [Sphingolipid metabolism]
15. ethanolamine phosphatides 15,6% -> [Glycerophospholipid Biosynthetic Pathway]
16. Lecithins 11,2% -> (phosphatidylethanolamines, phosphatidylinositol, Phosphatidylcholine, phosphatidic acid)
17. (phosphatidylethanolamines, phosphatidylinositol, Phosphatidylcholine, phosphatidic acid) -> [Glycerophospholipid Biosynthetic Pathway]
18. Phosphatidylserine 4,8% -> [Glycerophospholipid Biosynthetic Pathway]

Also drawn, without a connecting line: Olig2; Olig1; NKX2-2; ASCL1; MYT1; NKX2-6; SOX10; GLI2; SOX8; SOX9; Protein; Metabolite

Members (30): IGF1, MOG, Olig2, PDGFB, OLIG1, SOX5, MBP, IL1B, OMG, CD22, PLP1, CNP, SHH, CNTF, NKX2-2, ASCL1, MYT1, NKX2-6, GLI2, SOX8, SOX9, SOX10, SOX6, BMP4, FGF2, CXCL1, TNF, LIF, CXCL2, BMP2

Compounds: phosphatidylethanolamines, Cholesterol 27%, Metabolite, Phosphatidylserine 4,8%, Cerebrosides 22,7%, Sulfatide 3,8%, ethanolamine phosphatides 15,6%, Lecithins 11,2%, Sphingomyelin 7,9%, phosphatidylinositol, Phosphatidylcholine, phosphatidic acid, T3

Linked pathways: Glycerophospholipid Biosynthetic Pathway; Pathway; Cholesterol synthesis; Sphingolipid metabolism
Diagram labels: Specification and differentiation; Major myelin proteins 30% of dry weight; Acquisition of myelin related proteins; OPC specification; OPC differentiation; Affected Myelin (with lesion); Remyelination; Major myelin lipids 70% of dry weight; Legend:; Inflamation; Differentiation, Remyelination; Necessary stimulation; Upregulation of:; Inhibition; Activation; Chemotactic migration; Activitation of Transcription factors; Removal of myelin debris and inflammatory factors; Lecithin consists of:
Notes on components:
- MOG: MOG: myelin oligodendrocyte glycoprotein
- MBP: The classic group of MBP isoforms are the most abundant protein components of the myelin membrane in the CNS. They have a role in both its formation and stabilization. MBP: myelin basic protein.
- OMG: OMgp: oligodendrocyte-meylin glycoprotein
- MAG (CD22): Adhesion molecule that mediates interactions between myelinating cells and neurons by binding to neuronal sialic acid-containing gangliosides and to the glycoproteins RTN4R and RTN4RL2 (By similarity). Not required for initial myelination, but seems to play a role in the maintenance of normal axon myelination. MAG: myelin associated glycoprotein.
- PLP1: This is the major myelin protein from the central nervous system. It plays an important role in the formation or maintenance of the multilamellar structure of myelin.
- CNP: May participate in RNA metabolism in the myelinating cell, CNP is the third most abundant protein in central nervous system myelin. CNPase: 2',3'-cyclic nucleotide 3'phosphodiesterase.
- Cerebrosides 22,7%: Even though there are no absolute myelin-specific lipids, cerebroside, also known as galactosylceramide, is the most typical of myelin. The concentration of cerebroside in brain is directly proportional to the amount of myelin present. Cerebroside is not required for myelin formation but plays an important role in its insulating capacity and stability.
- SHH: Sonic Hedgehog
- BMP4: bone morphogenic proteins
- BMP2: bone morphogenic proteins
Literature for components:
- BMP4: PMID 17872503
- BMP2: PMID 17872503
References:
- Cheng X et al. (2007) Bone morphogenetic protein signaling and olig1/2 interact to regulate the differentiation and maturation of adult oligodendrocyte precursor cells. Stem Cells. PMID 17872503
- Morell P et al. (1999) Charecterisctic Composition of Myelin Basic Neurochemistry: Molecular, Cellular and Medical Aspects; https://www.ncbi.nlm.nih.gov/books/NBK28221/. ISBN 9780397518203
- Miron VE et al. . PMID 20887785